Molybdopterin biosynthesis in Kosakonia sacchari SP1

Genome GCF_000300455.3 (Gammaproteobacteria); 12 of 12 orthologous groups present.

- ModA, ABC-type molybdate transport system, periplasmic component (COG0725): C813_RS38885 (WP_017455972.1, 258 aa)
- ModB, ABC-type molybdate transport system, permease component (COG4149): C813_RS46860 (WP_017455973.1, 229 aa)
- ModC, ABC-type molybdate transport system, ATPase component (COG4148): C813_RS46855 (WP_017455974.1, 352 aa)
- MoaA, GTP 3',8-cyclase MoaA (COG2896; EC 4.1.99.22): C813_RS38795 (WP_017455991.1, 329 aa)
- MoaC, Molybdenum cofactor biosynthesis enzyme MoaC (COG0315; EC 4.6.1.17): C813_RS38785 (WP_017455993.1, 161 aa)
- MoaE, Molybdopterin synthase catalytic subunit MoaE (COG0314; EC 2.8.1.12): C813_RS38775 (WP_017455995.1, 150 aa)
- MoaD, Molybdopterin synthase sulfur carrier subunit MoaD (COG1977; EC 2.8.1.12): C813_RS38780 (WP_017455994.1, 81 aa)
- MobA, Molybdopterin-guanine dinucleotide biosynthesis protein A (COG0746; EC 2.7.7.77): C813_RS45875 (WP_017460090.1, 195 aa)
- MobB, Molybdopterin-guanine dinucleotide biosynthesis adapter protein (COG1763): C813_RS45880 (WP_017460089.1, 169 aa)
- ThiF, Molybdopterin biosynthesis adenylyltransferase (COG0476; EC 2.7.7.80): C813_RS38515 (WP_017456047.1, 250 aa), C813_RS44775 (WP_017460018.1, 252 aa)
- MoeA, Molybdopterin Mo-transferase (COG0303; EC 2.10.1.1): C813_RS38510 (WP_017456048.1, 410 aa)
- MoaB, Molybdopterin adenylyltransferase MoaB/MogA (COG0521; EC 2.7.7.75): C813_RS38790 (WP_017455992.1, 170 aa), C813_RS42400 (WP_017457868.1, 195 aa)
